L-methionine biosynthesis via salvage pathway in Neisseria brasiliensis

Class: Amino-acid biosynthesis. Proteins placed by automatic annotation (unreviewed entries).

Sub-pathway: S-methyl-5-thio-alpha-D-ribose 1-phosphate from S-methyl-5'-thioadenosine (hydrolase route)
Step 1 of 2: adenosylhomocysteine nucleosidase (EC 3.2.2.9); methylthioadenosine nucleosidase (EC 3.2.2.16). Genes: mtnN (GJU80_10485, A0A5Q3S0B7)
  S-methyl-5'-thioadenosine + H2O = 5-(methylsulfanyl)-D-ribose + adenine [RHEA:13617]
  5'-deoxyadenosine + H2O = 5-deoxy-D-ribose + adenine [RHEA:29859]
  S-adenosyl-L-homocysteine + H2O = S-(5-deoxy-D-ribos-5-yl)-L-homocysteine + adenine [RHEA:17805]
